# Cell cycle organisation > cell cycle control > regulation > MuvB/DREAM regulatory complexes > E2F-DP dimer

Organism: Oryza brachyantha
Source: MapMan bin assignment (PLAZA 5.0)

Cell cycle organisation > cell cycle control > regulation > MuvB/DREAM regulatory complexes > E2F-DP dimer > component E2F (2):
- LOC102711232 (transcription factor E2FA-like)
- OB12G13530

Cell cycle organisation > cell cycle control > regulation > MuvB/DREAM regulatory complexes > E2F-DP dimer > component DPa/b (3):
- OB03G14110
- OB01G35630
- OB10G18700

Identifier: 13.1.2.1.4
Parent bin: Cell cycle organisation > cell cycle control > regulation > MuvB/DREAM regulatory complexes
Child terms with annotated genes: Cell cycle organisation > cell cycle control > regulation > MuvB/DREAM regulatory complexes > E2F-DP dimer > component E2F (2); Cell cycle organisation > cell cycle control > regulation > MuvB/DREAM regulatory complexes > E2F-DP dimer > component DPa/b (3)
